Acarbose and validamycin biosynthesis - Celeribacter indicus
KEGG pathway cid00525
Organism: Celeribacter indicus (Prokaryotes > Bacteria > Alphaproteobacteria > Celeribacter)
Derived from the reference map by orthology, which does not show that the pathway is active here.
Class: Metabolism > Biosynthesis of other secondary metabolites

[Reactions]
D-Glucose 1-phosphate => dTDP-glucose. dTTP + D-Glucose 1-phosphate <=> Diphosphate + dTDP-glucose (R02328, EC 2.7.7.24). Catalysed by glucose-1-phosphate thymidylyltransferase: P73_0713, P73_2431.
dTDP-glucose => dTDP-4-oxo-6-deoxy-D-glucose. dTDP-glucose <=> dTDP-4-oxo-6-deoxy-D-glucose + H2O (R06513, EC 4.2.1.46). Catalysed by dTDP-glucose 4,6-dehydratase: P73_0715, P73_2429.
